Pentose phosphate pathway in Cognatishimia activa ECT2AJA-044

Genome GCF_017798205.1 (Alphaproteobacteria); 8 of 8 orthologous groups present.

- Zwf, Glucose-6-phosphate dehydrogenase (COG0364; EC 1.1.1.49): HZ995_RS10160 (WP_209355550.1, 480 aa), HZ995_RS14775 (WP_209356416.1, 482 aa)
- Pgl, 6-phosphogluconolactonase (COG0363; EC 3.1.1.31): HZ995_RS14770 (WP_209356415.1, 223 aa)
- Gnd, 6-phosphogluconate dehydrogenase (COG0362; EC 1.1.1.44): HZ995_RS09190 (WP_209355375.1, 465 aa)
- Rpe, Ribulose-5-phosphate 3-epimerase (COG0036; EC 5.1.3.1): HZ995_RS10185 (WP_209355555.1, 227 aa)
- RpiA, Ribose 5-phosphate isomerase A (COG0120; EC 5.3.1.6): HZ995_RS02740 (WP_209357151.1, 262 aa)
- RpiB, Ribose 5-phosphate isomerase B (COG0698; EC 5.3.1.6): HZ995_RS05970 (WP_209357747.1, 144 aa)
- TktA, Transketolase (COG0021; EC 2.2.1.1): HZ995_RS13210 (WP_209356134.1, 671 aa)
- TalB, Transaldolase (COG0176; EC 2.2.1.2): HZ995_RS10710 (WP_209355649.1, 217 aa)
